Organism: Adonisia turfae CCMR0081. Proteins placed by automatic annotation (unreviewed entries).

Sub-pathway: UDP-alpha-D-glucuronate from UDP-alpha-D-glucose
Step 1 of 1: UDP-glucose 6-dehydrogenase (EC 1.1.1.22). Genes: DXZ20_22090 (A0A6M0RR61), DXZ20_32515 (A0A6M0RVK0)
  UDP-alpha-D-glucose + 2 NAD(+) + H2O = UDP-alpha-D-glucuronate + 2 NADH + 3 H(+) [RHEA:23596]

Pathway: UDP-alpha-D-glucuronate biosynthesis (nucleotide-sugar biosynthesis) in Adonisia turfae CCMR0081.
